A KEGG organism pathway
Organism: Sphingomonas daechungensis (Prokaryotes > Bacteria > Alphaproteobacteria > Sphingomonas)
Genes are placed on KEGG's reference pathway by orthology. The organism may not use every step.
Only part of this genome's gene assignments is listed here.

Reactions:
* L-Tryptophan => L-Formylkynurenine. L-Tryptophan + Oxygen <=> L-Formylkynurenine (R00678, EC 1.13.11.11). Catalysed by tryptophan 2,3-dioxygenase: H9L15_05975.
* 5-Hydroxy-L-tryptophan => Serotonin. 5-Hydroxy-L-tryptophan <=> Serotonin + CO2 (R02701, EC 4.1.1.28). Catalysed by aromatic-L-amino-acid/L-tryptophan decarboxylase: H9L15_02100.
* L-Tryptophan => Tryptamine. L-Tryptophan <=> Tryptamine + CO2 (R00685, EC 4.1.1.105, 4.1.1.28). Catalysed by aromatic-L-amino-acid/L-tryptophan decarboxylase: H9L15_02100.
* 3-Hydroxyanthranilate => Cinnavalininate. 2 3-Hydroxyanthranilate + 4 Oxygen <=> Cinnavalininate + 2 Superoxide + 2 Hydrogen peroxide + 2 H+ (R02670, EC 1.11.1.21). Catalysed by catalase-peroxidase: katG (H9L15_13645).
* 3-Hydroxykynurenamine => 4,8-Dihydroxyquinoline. 3-Hydroxykynurenamine + Oxygen <=> 4,8-Dihydroxyquinoline + Ammonia + Hydrogen peroxide (R04907, EC 1.4.3.4). Catalysed by monoamine oxidase: H9L15_13360.
* 2-Oxoadipate => Glutaryl-CoA. 2-Oxoadipate + CoA + NAD+ <=> Glutaryl-CoA + CO2 + NADH + H+ (R01933, EC 1.2.1.-). Catalysed by dihydrolipoyl dehydrogenase: lpdA (H9L15_02600); 2-oxoglutarate dehydrogenase E2 component (dihydrolipoamide succinyltransferase): H9L15_12830.
* Glutaryl-CoA => Crotonoyl-CoA. Glutaryl-CoA + Electron-transferring flavoprotein <=> Crotonoyl-CoA + Reduced electron-transferring flavoprotein + CO2 (R02488, EC 1.3.8.6). Catalysed by glutaryl-CoA dehydrogenase: H9L15_10440.
* Crotonoyl-CoA => (S)-3-Hydroxybutanoyl-CoA. (S)-3-Hydroxybutanoyl-CoA <=> Crotonoyl-CoA + H2O (R03026, EC 4.2.1.17). Catalysed by enoyl-CoA hydratase: H9L15_07915.
* Acetoacetyl-CoA => Acetyl-CoA. 2 Acetyl-CoA <=> CoA + Acetoacetyl-CoA (R00238, EC 2.3.1.9). Catalysed by acetyl-CoA C-acetyltransferase: H9L15_12515, H9L15_13140.
* 5-Hydroxykynurenine => 5-Hydroxykynurenamine. 5-Hydroxykynurenamine + CO2 <=> 5-Hydroxykynurenine (R04909, EC 4.1.1.28). Catalysed by aromatic-L-amino-acid/L-tryptophan decarboxylase: H9L15_02100.
* 5-Hydroxykynurenamine => 4,6-Dihydroxyquinoline. 5-Hydroxykynurenamine + H2O + Oxygen <=> 4,6-Dihydroxyquinoline + Ammonia + Hydrogen peroxide + H2O (R04908, EC 1.4.3.4). Catalysed by monoamine oxidase: H9L15_13360.
* Serotonin => 5-Hydroxyindoleacetaldehyde. Serotonin + H2O + Oxygen <=> 5-Hydroxyindoleacetaldehyde + Ammonia + Hydrogen peroxide (R02908, EC 1.4.3.4). Catalysed by monoamine oxidase: H9L15_13360.
* Tryptamine => Indole-3-acetaldehyde. Tryptamine + H2O + Oxygen <=> Indole-3-acetaldehyde + Ammonia + Hydrogen peroxide (R02173, EC 1.4.3.4). Catalysed by monoamine oxidase: H9L15_13360.

The pathway described above: Tryptophan metabolism - Sphingomonas daechungensis
KEGG pathway sdh00380
Class: Metabolism > Amino acid metabolism
